Methionine biosynthesis in Butyrivibrio proteoclasticus B316

Genome GCF_000145035.1 (Clostridia); 6 of 10 orthologous groups present.

- ThrA, Homoserine dehydrogenase (COG0460; EC 1.1.1.3): BPR_RS12340 (WP_042257049.1, 402 aa)
  (1) L-homoserine + NAD(+) = L-aspartate 4-semialdehyde + NADH + H(+). (2) L-homoserine + NADP(+) = L-aspartate 4-semialdehyde + NADPH + H(+)
- MetA, Homoserine O-succinyltransferase (COG1897; EC 2.3.1.46): BPR_RS07205 (WP_013280808.1, 321 aa)
  L-homoserine + succinyl-CoA = O-succinyl-L-homoserine + CoA
- MET17, O-acetylhomoserine sulfhydrylase (COG2873; EC 2.5.1.49): BPR_RS01650 (WP_013279722.1, 425 aa), BPR_RS12480 (WP_013281853.1, 425 aa)
  O-acetyl-L-homoserine + methanethiol = L-methionine + acetate + H(+)
- MetH1, Methionine synthase I (cobalamin-dependent), methyltransferase domain (COG0646; EC 2.1.1.13): BPR_RS05940 (WP_013280560.1, 821 aa)
  (6S)-5-methyl-5,6,7,8-tetrahydrofolate + L-homocysteine = (6S)-5,6,7,8-tetrahydrofolate + L-methionine
- MetH2, Methionine synthase I, cobalamin-binding domain (COG1410; EC 2.1.1.13): BPR_RS05940 (WP_013280560.1, 821 aa)
  (6S)-5-methyl-5,6,7,8-tetrahydrofolate + L-homocysteine = (6S)-5,6,7,8-tetrahydrofolate + L-methionine
- MetK, S-adenosylmethionine synthetase (COG0192; EC 2.5.1.6): BPR_RS14050 (WP_013282154.1, 396 aa)
  L-methionine + ATP + H2O = S-adenosyl-L-methionine + phosphate + diphosphate
Not found in this genome: MetC (COG0626), MET2 (COG2021), MetE (COG0620), MetK2 (COG1812)
